Organism: Thecamonas trahens ATCC 50062. Proteins placed by automatic annotation (unreviewed entries).

Sub-pathway: UDP-alpha-D-glucuronate from UDP-alpha-D-glucose
Step 1 of 1: UDP-glucose 6-dehydrogenase (EC 1.1.1.22). Genes: AMSG_05824 (A0A0L0DDA8)
  UDP-alpha-D-glucose + 2 NAD(+) + H2O = UDP-alpha-D-glucuronate + 2 NADH + 3 H(+) [RHEA:23596]

Pathway: UDP-alpha-D-glucuronate biosynthesis (nucleotide-sugar biosynthesis) in Thecamonas trahens ATCC 50062.
